# Pyruvate metabolism - Pectobacterium parvum
KEGG pathway ppav00620
Organism: Pectobacterium parvum (Prokaryotes > Bacteria > Enterobacteria > Pectobacterium)
Derived from the reference map by orthology, which does not show that the pathway is active here.
Class: Metabolism > Carbohydrate metabolism

[Pyruvate oxidation, pyruvate => acetyl-CoA (module M00307, complete in this genome)]
(1) Pyruvate + Thiamin diphosphate => 2-(alpha-Hydroxyethyl)thiamine diphosphate. Pyruvate + Thiamin diphosphate <=> 2-(alpha-Hydroxyethyl)thiamine diphosphate + CO2 (R00014, EC 1.2.4.1). Catalysed by pyruvate dehydrogenase E1 component: aceE (LOZ86_17985).
(2) 2-(alpha-Hydroxyethyl)thiamine diphosphate + Enzyme N6-(lipoyl)lysine <=> [Dihydrolipoyllysine-residue acetyltransferase] S-acetyldihydrolipoyllysine + Thiamin diphosphate (R03270, EC 1.2.4.1). Catalysed by pyruvate dehydrogenase E1 component: aceE.
(3) [Dihydrolipoyllysine-residue acetyltransferase] S-acetyldihydrolipoyllysine <=> Acetyl-CoA + Enzyme N6-(dihydrolipoyl)lysine. Acetyl-CoA + Enzyme N6-(dihydrolipoyl)lysine <=> CoA + [Dihydrolipoyllysine-residue acetyltransferase] S-acetyldihydrolipoyllysine (R02569, EC 2.3.1.12). Catalysed by pyruvate dehydrogenase E2 component (dihydrolipoyllysine-residue acetyltransferase): aceF (LOZ86_17980).
Alternative to steps 1-3: Pyruvate => Acetyl-CoA. Pyruvate + CoA + NAD+ <=> Acetyl-CoA + CO2 + NADH + H+ (R00209, EC 1.2.1.104). Catalysed by pyruvate dehydrogenase E1 component: aceE; dihydrolipoyl dehydrogenase: lpdA (LOZ86_17975); pyruvate dehydrogenase E2 component (dihydrolipoyllysine-residue acetyltransferase): aceF. Alternatively: 2 Reduced ferredoxin + Acetyl-CoA + CO2 + 2 H+ <=> 2 Oxidized ferredoxin + Pyruvate + CoA (R01196, EC 1.2.7.1). Catalysed by pyruvate-ferredoxin/flavodoxin oxidoreductase: nifJ (LOZ86_04410). Alternatively: Pyruvate + CoA + Oxidized flavodoxin <=> Acetyl-CoA + CO2 + Reduced flavodoxin (R10866, EC 1.2.8.1). Catalysed by pyruvate-ferredoxin/flavodoxin oxidoreductase: nifJ.
(4) Enzyme N6-(dihydrolipoyl)lysine <=> Enzyme N6-(lipoyl)lysine. Enzyme N6-(dihydrolipoyl)lysine + NAD+ <=> Enzyme N6-(lipoyl)lysine + NADH + H+ (R07618, EC 1.8.1.4). Catalysed by dihydrolipoyl dehydrogenase: lpdA.

[Phosphate acetyltransferase-acetate kinase pathway, acetyl-CoA => acetate (module M00579, complete in this genome)]
(1) Acetyl-CoA <=> Acetyl phosphate. Acetyl-CoA + Orthophosphate <=> CoA + Acetyl phosphate (R00230, EC 2.3.1.8). Catalysed by phosphate acetyltransferase: pta (LOZ86_07650).
(2) Acetyl phosphate <=> Acetate. ATP + Acetate <=> ADP + Acetyl phosphate (R00315, EC 2.7.2.1). Catalysed by acetate kinase: ackA (LOZ86_07655).

[CAM (Crassulacean acid metabolism), dark (module M00168, complete in this genome)]
(1) Phosphoenolpyruvate + CO2 => Oxaloacetate. Orthophosphate + Oxaloacetate <=> H2O + Phosphoenolpyruvate + CO2 (R00345, EC 4.1.1.31). Catalysed by phosphoenolpyruvate carboxylase: ppc (LOZ86_01760).
(2) Oxaloacetate <=> (S)-Malate. (S)-Malate + NAD+ <=> Oxaloacetate + NADH + H+ (R00342, EC 1.1.1.37). Catalysed by malate dehydrogenase: mdh (LOZ86_04150).

[Further reactions]
(S)-Malate <=> Pyruvate + CO2. (S)-Malate + NADP+ <=> Pyruvate + CO2 + NADPH + H+ (R00216, EC 1.1.1.40). Catalysed by malate dehydrogenase (oxaloacetate-decarboxylating)(NADP+): maeB (LOZ86_05150).
Pyruvate <=> Phosphoenolpyruvate. ATP + Pyruvate + H2O <=> AMP + Phosphoenolpyruvate + Orthophosphate (R00199, EC 2.7.9.2). Catalysed by pyruvate, water dikinase: ppsA (LOZ86_12340).
Phosphoenolpyruvate => Pyruvate. ATP + Pyruvate <=> ADP + Phosphoenolpyruvate (R00200, EC 2.7.1.40). Catalysed by pyruvate kinase: pyk (LOZ86_09420), pykF (LOZ86_12265).
Acetyl phosphate => Acetate. Acetyl phosphate + H2O <=> Acetate + Orthophosphate (R00317, EC 3.6.1.7). Catalysed by acylphosphatase: yccX (LOZ86_08880).
Acetyl-CoA + Formate <=> Pyruvate. Acetyl-CoA + Formate <=> CoA + Pyruvate (R00212, EC 2.3.1.54). Catalysed by formate C-acetyltransferase: pflB (LOZ86_12710).
Acetate <=> Acetyl adenylate. ATP + Acetate <=> Diphosphate + Acetyl adenylate (R00316, EC 6.2.1.1). Catalysed by acetyl-CoA synthetase: acs (LOZ86_04345).
Acetyl adenylate <=> Acetyl-CoA. Acetyl adenylate + CoA <=> AMP + Acetyl-CoA (R00236, EC 6.2.1.1). Catalysed by acetyl-CoA synthetase: acs.
Acetyl-CoA => (S)-Malate. (S)-Malate + CoA <=> Acetyl-CoA + H2O + Glyoxylate (R00472, EC 2.3.3.9). Catalysed by malate synthase: aceB (LOZ86_03480).
(S)-Malate <=> Pyruvate. (S)-Malate + NAD+ <=> Pyruvate + CO2 + NADH + H+ (R00214, EC 1.1.1.38). Catalysed by malate dehydrogenase (oxaloacetate-decarboxylating): LOZ86_13790.
Acetyl-CoA => Malonyl-CoA. ATP + Acetyl-CoA + HCO3- <=> ADP + Orthophosphate + Malonyl-CoA (R00742, EC 6.4.1.2). Catalysed by acetyl-CoA carboxylase, biotin carboxylase subunit: accC (LOZ86_20615); acetyl-CoA carboxylase carboxyl transferase subunit alpha: accA (LOZ86_16840); acetyl-CoA carboxylase carboxyl transferase subunit beta: accD (LOZ86_07570); acetyl-CoA carboxylase biotin carboxyl carrier protein: accB (LOZ86_20610).
Acetyl-CoA => alpha-Isopropylmalate. alpha-Isopropylmalate + CoA <=> Acetyl-CoA + 3-Methyl-2-oxobutanoic acid + H2O (R01213, EC 2.3.3.13). Catalysed by 2-isopropylmalate synthase: leuA (LOZ86_18190), leuA (LOZ86_20625).
(R)-Lactate <=> Pyruvate. (R)-Lactate + NAD+ <=> Pyruvate + NADH + H+ (R00704, EC 1.1.1.28). Catalysed by D-lactate dehydrogenase: LOZ86_11475.
Oxaloacetate <=> Phosphoenolpyruvate. ATP + Oxaloacetate <=> ADP + Phosphoenolpyruvate + CO2 (R00341, EC 4.1.1.49). Catalysed by phosphoenolpyruvate carboxykinase (ATP): pckA (LOZ86_02850).
Phosphoenolpyruvate => Pyruvate. Nucleoside triphosphate + Pyruvate <=> NDP + Phosphoenolpyruvate (R02320, EC 2.7.1.40). Catalysed by pyruvate kinase: pyk, pykF.
(S)-Malate <=> Fumarate. (S)-Malate <=> Fumarate + H2O (R01082, EC 4.2.1.2). Catalysed by fumarate hydratase, class I: LOZ86_05335; fumarate hydratase, class II: fumC (LOZ86_10860).
Fumarate => Succinate. Quinone + Succinate <=> Hydroquinone + Fumarate (R02164, EC 1.3.5.1). Catalysed by succinate dehydrogenase flavoprotein subunit: frdA (LOZ86_03585); succinate dehydrogenase iron-sulfur subunit: LOZ86_03580; succinate dehydrogenase subunit C: frdC (LOZ86_03575); succinate dehydrogenase subunit D: frdD (LOZ86_03570).
(S)-Malate <=> Oxaloacetate. (S)-Malate + FAD <=> Oxaloacetate + FADH2 (R01257, EC 1.1.5.4). Catalysed by malate dehydrogenase (quinone): mqo (LOZ86_07410).
(S)-Lactate => Pyruvate. (S)-Lactate + 2 Ferricytochrome c <=> Pyruvate + 2 Ferrocytochrome c + 2 H+ (R00196, EC 1.1.2.3). Catalysed by L-lactate dehydrogenase (cytochrome): lldD (LOZ86_01365).
Ethanol <=> Acetaldehyde. Ethanol + NADP+ <=> Acetaldehyde + NADPH + H+ (R00746, EC 1.1.1.2). Catalysed by alcohol/geraniol dehydrogenase (NADP+): LOZ86_14950; alcohol dehydrogenase (NADP+): LOZ86_13730.
Acetaldehyde <=> Acetyl-CoA. Acetaldehyde + CoA + NAD+ <=> Acetyl-CoA + NADH + H+ (R00228, EC 1.2.1.10). Catalysed by acetaldehyde dehydrogenase / alcohol dehydrogenase: adhE (LOZ86_10270).
Acetaldehyde <=> Acetate. Acetaldehyde + NADP+ + H2O <=> Acetate + NADPH + H+ (R00711, EC 1.2.1.-). Catalysed by aldehyde dehydrogenase: LOZ86_01235.
Ethanol <=> Acetaldehyde. Ethanol + NAD+ <=> Acetaldehyde + NADH + H+ (R00754, EC 1.1.1.1). Catalysed by S-(hydroxymethyl)glutathione dehydrogenase / alcohol dehydrogenase: LOZ86_13000; acetaldehyde dehydrogenase / alcohol dehydrogenase: adhE.
(R)-S-Lactoylglutathione => (R)-Lactate. (R)-S-Lactoylglutathione + H2O <=> Glutathione + (R)-Lactate (R01736, EC 3.1.2.6). Catalysed by hydroxyacylglutathione hydrolase: gloB (LOZ86_05720), LOZ86_12460.
Methylglyoxal => Pyruvate. Methylglyoxal + NAD+ + H2O <=> Pyruvate + NADH + H+ (R00203, EC 1.2.1.22). Catalysed by lactaldehyde dehydrogenase / glycolaldehyde dehydrogenase: aldA (LOZ86_01360).
(S)-Lactaldehyde => (S)-Lactate. (S)-Lactaldehyde + NAD+ + H2O <=> (S)-Lactate + NADH + H+ (R01446, EC 1.2.1.22). Catalysed by lactaldehyde dehydrogenase / glycolaldehyde dehydrogenase: aldA.
(R)-S-Lactoylglutathione <=> Methylglyoxal. (R)-S-Lactoylglutathione <=> Glutathione + Methylglyoxal (R02530, EC 4.4.1.5). Catalysed by lactoylglutathione lyase: LOZ86_10745, gloA (LOZ86_12005).

[Other genes on the map]
ghrB (LOZ86_01160): glyoxylate/hydroxypyruvate reductase GhrB [K00090; EC 1.1.1.79, 1.1.1.81, 1.1.1.215]

[Modules complete in this genome]
Phosphate acetyltransferase-acetate kinase pathway, acetyl-CoA => acetate (M00579)
CAM (Crassulacean acid metabolism), dark (M00168)
Pyruvate oxidation, pyruvate => acetyl-CoA (M00307)
